Pathway: Glycosaminoglycan biosynthesis - heparan sulfate / heparin - Strongylocentrotus purpuratus (purple sea urchin)
KEGG pathway spu00534
Organism: Strongylocentrotus purpuratus (purple sea urchin) (Eukaryotes > Animals > other Deuterostomes > Echinoderms)
Genes are placed on KEGG's reference pathway by orthology. The organism may not use every step.
Class: Metabolism > Glycan biosynthesis and metabolism

Heparan sulfate (HS) and heparin (Hep) are glycosaminoglycans with repeating disaccharide units that consist of alternating residues of alpha-D-glucosamine (GlcN) and uronic acid, the latter being either beta-D-glucuronic acid (GlcA) or alpha-L-iduronic acid (IdoA). In these sugar residues, sulfation modification may be performed at various positions. Structural studies show that Hep possesses a higher degree of sulfation than HS. The biosynthesis of HS/Hep occurs with the addition of the first GlcNAc residue by EXTL3 glycosyltransferase after completion of tetrasaccharide linkage region attached to serine residue of a core protein. The chain polymeraization is then catalyzed by EXT1 and EXT2 transferases. As the chain polymerizes, HS/Hep undergoes a series of modification reactions including N-deacetylation, N-sulfation, epimerization, and subsequently O-sulfation. As final products of biosynthesis, HS is present in the form of hepran sulfate proteoglycan (HSPG) whereas Hep exists as a sugar chain without a core protein. The proteoglycan families with HS, as well as CS (chondroitin sulfate), DS (dermatan sulfate), and KS (keratan sulfate), are composed of two main types depending on the subcellular locations: cell membrane and extracellular matrix. HS/Hep has been shown to bind to a variety of molecules, such as growth factors, chemokines, morphogens, and extracellular matrix components.

[Glycosaminoglycan biosynthesis, linkage tetrasaccharide (module M00057, complete in this genome)]
1. [Protein]-L-serine => (Xyl)1 (Ser)1. UDP-D-xylose + [Protein]-L-serine <=> UDP + G00154 (R05925, EC 2.4.2.26). Catalysed by protein xylosyltransferase: 585774.
2. (Xyl)1 (Ser)1 => (Gal)1 (Xyl)1 (Ser)1. UDP-D-galactose + G00154 <=> UDP + G00155 (R05926, EC 2.4.1.133). Catalysed by xylosylprotein 4-beta-galactosyltransferase: 105443131.
3. (Gal)1 (Xyl)1 (Ser)1 => (Gal)2 (Xyl)1 (Ser)1. UDP-D-galactose + G00155 <=> UDP + G00156 (R05927, EC 2.4.1.134). Catalysed by galactosylxylosylprotein 3-beta-galactosyltransferase: 115921698, 115924557, 585022, 753784.
4. (Gal)2 (Xyl)1 (Ser)1 => (Gal)2 (GlcA)1 (Xyl)1 (Ser)1. UDP-D-glucuronate + G00156 <=> UDP + G00157 (R05928, EC 2.4.1.135). Catalysed by galactosylgalactosylxylosylprotein 3-beta-glucuronosyltransferase 3: 579023.

[Glycosaminoglycan biosynthesis, heparan sulfate backbone (module M00059, complete in this genome)]
1. (Gal)2 (GlcA)1 (Xyl)1 (Ser)1 => (Gal)2 (GlcA)1 (GlcNAc)1 (Xyl)1 (Ser)1. UDP-N-acetyl-D-glucosamine + G00157 <=> UDP + G00162 (R05930, EC 2.4.1.223). Catalysed by alpha-1,4-N-acetylglucosaminyltransferase EXTL3: extl3 (585810).
2. (Gal)2 (GlcA)1 (GlcNAc)1 (Xyl)1 (Ser)1 => (Gal)2 (GlcA)2 (GlcNAc)1 (Xyl)1 (Ser)1. UDP-D-glucuronate + G00162 <=> UDP + G00163 (R05935, EC 2.4.1.225). Catalysed by glucuronyl/N-acetylglucosaminyl transferase EXT1: ext1 (577995); glucuronyl/N-acetylglucosaminyl transferase EXT2: 100893938, 115918716.
3. (Gal)2 (GlcA)2 (GlcNAc)1 (Xyl)1 (Ser)1 => (Gal)2 (GlcA)2 (GlcNAc)2 (Xyl)1 (Ser)1. UDP-N-acetyl-D-glucosamine + G00163 <=> UDP + G00164 (R05936, EC 2.4.1.224). Catalysed by alpha-1,4-N-acetylglucosaminyltransferase EXTL3: extl3.

[Further reactions]
- G00164 + UDP-D-glucuronate <=> G00165 + UDP (R10138, EC 2.4.1.225). Catalysed by glucuronyl/N-acetylglucosaminyl transferase EXT1: ext1; glucuronyl/N-acetylglucosaminyl transferase EXT2: 100893938, 115918716.
- G00165 + UDP-N-acetyl-D-glucosamine <=> G13062 + UDP (R10139, EC 2.4.1.224). Catalysed by glucuronyl/N-acetylglucosaminyl transferase EXT1: ext1; glucuronyl/N-acetylglucosaminyl transferase EXT2: 100893938, 115918716.

[Other genes on the map]
- 580650: bifunctional heparan sulfate N-deacetylase/N-sulfotransferase 1 [K02577; EC 3.5.1.-, 2.8.2.8]
- glce (115918110): D-glucuronyl C5-epimerase B-like [K01793; EC 5.1.3.17]
- hs2st1 (100890874): heparan sulfate 2-O-sulfotransferase 1 [K02513; EC 2.8.2.-]
- 589419: heparan-sulfate 6-O-sulfotransferase 3-B [K02514; EC 2.8.2.-]
- 100888227: heparan sulfate glucosamine 3-O-sulfotransferase 1-like [K01024; EC 2.8.2.23]
- 100890210: heparan sulfate glucosamine 3-O-sulfotransferase 1 [K01024; EC 2.8.2.23]
- 115918899: heparan sulfate glucosamine 3-O-sulfotransferase 1-like [K01024; EC 2.8.2.23]
- 115927317: heparan sulfate glucosamine 3-O-sulfotransferase 1-like [K01024; EC 2.8.2.23]
- 752553: heparan sulfate glucosamine 3-O-sulfotransferase 1 [K01024; EC 2.8.2.23]
- 100889101: heparan sulfate glucosamine 3-O-sulfotransferase 1 [K07809; EC 2.8.2.30]
- 100892937: heparan sulfate glucosamine 3-O-sulfotransferase 1 [K07809; EC 2.8.2.30]
- 105443980: heparan sulfate glucosamine 3-O-sulfotransferase 3A1-like [K07809; EC 2.8.2.30]
- 115922610: heparan sulfate glucosamine 3-O-sulfotransferase 5-like [K07809; EC 2.8.2.30]
- 115922612: heparan sulfate glucosamine 3-O-sulfotransferase 3A1-like isoform X1 [K07809; EC 2.8.2.30]
- 115922615: heparan sulfate glucosamine 3-O-sulfotransferase 5-like [K07809; EC 2.8.2.30]
- 115924764: heparan sulfate glucosamine 3-O-sulfotransferase 1-like [K07809; EC 2.8.2.30]
- 115926907: heparan sulfate glucosamine 3-O-sulfotransferase 3B1-like [K07809; EC 2.8.2.30]
- 583680: heparan sulfate glucosamine 3-O-sulfotransferase 3B1-like [K07809; EC 2.8.2.30]
- 588940: heparan sulfate glucosamine 3-O-sulfotransferase 3B1-like [K07809; EC 2.8.2.30]
- 753343: heparan sulfate glucosamine 3-O-sulfotransferase 5 isoform X1 [K07809; EC 2.8.2.30]
- 762476: heparan sulfate glucosamine 3-O-sulfotransferase 2 [K07809; EC 2.8.2.30]
- 100890548: heparan sulfate glucosamine 3-O-sulfotransferase 1 [K08104; EC 2.8.2.23]
- 100891959: heparan sulfate glucosamine 3-O-sulfotransferase 1 [K08104; EC 2.8.2.23]
- 105437144: heparan sulfate glucosamine 3-O-sulfotransferase 5-like [K08104; EC 2.8.2.23]
- 105442147: heparan sulfate glucosamine 3-O-sulfotransferase 1-like [K08104; EC 2.8.2.23]
- 115919791: heparan sulfate glucosamine 3-O-sulfotransferase 1-like [K08104; EC 2.8.2.23]
- 115920365: heparan sulfate glucosamine 3-O-sulfotransferase 1-like [K08104; EC 2.8.2.23]
- 594559: heparan sulfate glucosamine 3-O-sulfotransferase 1 [K08104; EC 2.8.2.23]
- 753465: heparan sulfate glucosamine 3-O-sulfotransferase 1 [K08104; EC 2.8.2.23]

[Compounds on the reference map, across all species]
Acetate; 3'-Phosphoadenylyl sulfate; Adenosine 3',5'-bisphosphate; [Protein]-L-serine; (Xyl)1 (Ser)1; (Gal)1 (Xyl)1 (Ser)1; (Gal)2 (Xyl)1 (Ser)1; (Gal)2 (GlcA)1 (Xyl)1 (Ser)1; (Gal)2 (GlcA)1 (GlcNAc)1 (Xyl)1 (Ser)1; (Gal)2 (GlcA)2 (GlcNAc)1 (Xyl)1 (Ser)1; (Gal)2 (GlcA)2 (GlcNAc)2 (Xyl)1 (Ser)1

[Modules complete in this genome]
- Glycosaminoglycan biosynthesis, linkage tetrasaccharide (M00057)
- Glycosaminoglycan biosynthesis, heparan sulfate backbone (M00059)

[Related pathways]
- Glycosaminoglycan degradation
